Organism: Phocaeicola coprophilus DSM 18228 = JCM 13818. Proteins placed by automatic annotation (unreviewed entries).

Member: thymidylate synthase (EC 2.1.1.45). Genes: thyA (BACCOPRO_02425, S0F962)
  dUMP + (6R)-5,10-methylene-5,6,7,8-tetrahydrofolate = 7,8-dihydrofolate + dTMP [RHEA:12104]

Pathway: dTTP biosynthesis (pyrimidine metabolism) in Phocaeicola coprophilus DSM 18228 = JCM 13818.
